One subsystem of EMBL GEMs Inquilinus limosus, a genome-scale metabolic model of Inquilinus limosus: 3 reactions and 1 gene.
The model file names no subsystems; reactions are grouped by the subsystem or pathway that their identifiers have in BiGG, VMH, KEGG or MetaCyc, so a group may be only a fragment of its pathway.

1. FMNH2 dependent monooxygenase
   Reduced FMN + O2 + Taurine → Aminoacetaldehyde + FMN + H+ + H2O + Sulfite  (cytosol)
   Genes: WP_088150414.1

2. Metanesulfonate reductase  NADPH2, EC 1.8.2.2
   3 H2O + 3 Nicotinamide adenine dinucleotide phosphate + Methanethiol ⇌ 4 H+ + Methanesulfonate + 3 Nicotinamide adenine dinucleotide phosphate - reduced  (cytosol)

3. Sulfite reductase (menaquinol) periplasmic
   3 Menaquinol 8 [cytosol] + 2 H+ [periplasm] + Sulfite [periplasm] → 3 Menaquinone 8 [cytosol] + 3 H2O [periplasm] + Hydrogen sulfide [periplasm]

Subsystem: Sulfur metabolism